Glycerolipid metabolism - Mycobacterium malmoense
KEGG pathway mmam00561
Organism: Mycobacterium malmoense (Prokaryotes > Bacteria > Actinomycetota > Mycobacterium)
Genes are placed on KEGG's reference pathway by orthology. The organism may not use every step.
Class: Metabolism > Lipid metabolism

## Acylglycerol degradation (module M00098, complete in this genome)
Step 1: Triacylglycerol => 1,2-Diacyl-sn-glycerol. Triacylglycerol + H2O <=> 1,2-Diacyl-sn-glycerol + Fatty acid (R02250, EC 3.1.1.3). Catalysed by triacylglycerol lipase: K3U93_15305.
Step 2: 1,2-Diacyl-sn-glycerol => 1-Acylglycerol. 1,2-Diacyl-sn-glycerol + H2O <=> 1-Acylglycerol + Fatty acid (R02687, EC 3.1.1.3). Catalysed by triacylglycerol lipase: K3U93_15305.
Step 3: 1-Acylglycerol => Glycerol. 1-Acylglycerol + H2O <=> Glycerol + Fatty acid (R01351, EC 3.1.1.23). Catalysed by acylglycerol lipase: K3U93_01770.

## Further reactions
sn-Glycerol 3-phosphate => 1-Acyl-sn-glycerol 3-phosphate. sn-Glycerol 3-phosphate + Acyl-CoA <=> 1-Acyl-sn-glycerol 3-phosphate + CoA (R00851, EC 2.3.1.15). Catalysed by glycerol-3-phosphate O-acyltransferase: K3U93_16380, K3U93_10885.
1-Acyl-sn-glycerol 3-phosphate => Phosphatidate. Phosphatidate + CoA <=> 1-Acyl-sn-glycerol 3-phosphate + Acyl-CoA (R02241, EC 2.3.1.51). Catalysed by 1-acyl-sn-glycerol-3-phosphate acyltransferase: K3U93_14475.
1,2-Diacyl-sn-glycerol => Triacylglycerol. Triacylglycerol + CoA <=> 1,2-Diacyl-sn-glycerol + Acyl-CoA (R02251, EC 2.3.1.20). Catalysed by wax synthase / diacylglycerol O-acyltransferase: K3U93_16390, K3U93_23620, K3U93_01970, K3U93_05000, K3U93_05915, K3U93_06570, K3U93_09400, K3U93_10165, K3U93_12120, K3U93_14725; diacylglycerol O-acyltransferase / trehalose O-mycolyltransferase / mycolyltransferase Ag85: K3U93_24130, K3U93_01265, K3U93_12835.
sn-Glycerol 3-phosphate => Glycerol. sn-Glycerol 3-phosphate + H2O <=> Glycerol + Orthophosphate (R00841, EC 3.1.3.21). Catalysed by glycerol-1-phosphatase: K3U93_11530.
Glycerol => sn-Glycerol 3-phosphate. ATP + Glycerol <=> ADP + sn-Glycerol 3-phosphate (R00847, EC 2.7.1.30). Catalysed by glycerol kinase: glpK (K3U93_23380).
1,2-Diacyl-sn-glycerol => Phosphatidate. ATP + 1,2-Diacyl-sn-glycerol <=> ADP + Phosphatidate (R02240, EC 2.7.1.107). Catalysed by diacylglycerol kinase (ATP): K3U93_14925.
D-Glyceraldehyde <=> D-Glycerate. D-Glyceraldehyde + NAD+ + H2O <=> D-Glycerate + NADH + H+ (R01752, EC 1.2.1.3). Catalysed by aldehyde dehydrogenase (NAD+): K3U93_16820, K3U93_18235, K3U93_18725, K3U93_22020, K3U93_01440, K3U93_02000, K3U93_03640.
D-Glycerate => 2-Phospho-D-glycerate. D-Glycerate + ATP <=> 2-Phospho-D-glycerate + ADP (R08572, EC 2.7.1.165). Catalysed by glycerate 2-kinase: K3U93_14610.
Glycerol <=> D-Glyceraldehyde. Glycerol + NADP+ <=> D-Glyceraldehyde + NADPH + H+ (R01041, EC 1.1.1.2). Catalysed by alcohol dehydrogenase (NADP+): K3U93_07350.

## Modules complete in this genome
Acylglycerol degradation (M00098)
